Protoporphyrin-IX biosynthesis in Vibrio viridaestus

Class: Porphyrin-containing compound metabolism. Proteins placed by automatic annotation (unreviewed entries).

Sub-pathway: 5-aminolevulinate from L-glutamyl-tRNA(Glu)
Step 1 of 2: glutamyl-tRNA reductase (EC 1.2.1.70). Genes: hemA (EES38_05525, A0A3N9TIL4)
  (S)-4-amino-5-oxopentanoate + tRNA(Glu) + NADP(+) = L-glutamyl-tRNA(Glu) + NADPH + H(+) [RHEA:12344]
Step 2 of 2: glutamate-1-semialdehyde 2,1-aminomutase (EC 5.4.3.8). Genes: hemL (EES38_04345, A0A3N9TJU7)
  (S)-4-amino-5-oxopentanoate = 5-aminolevulinate [RHEA:14265]

Sub-pathway: coproporphyrinogen-III from 5-aminolevulinate
Step 1 of 4: porphobilinogen synthase (EC 4.2.1.24). Genes: hemB (EES38_19140, A0A3N9TBD2), EES38_05705 (A0A3N9TJV9)
  2 5-aminolevulinate = porphobilinogen + 2 H2O + H(+) [RHEA:24064]
Step 2 of 4: hydroxymethylbilane synthase (EC 2.5.1.61). Genes: hemC (EES38_19205, A0A3N9TBU1)
  4 porphobilinogen + H2O = hydroxymethylbilane + 4 NH4(+) [RHEA:13185]
Step 3 of 4: uroporphyrinogen-III synthase (EC 4.2.1.75). Genes: EES38_19200 (A0A3N9TBG6)
  hydroxymethylbilane = uroporphyrinogen III + H2O [RHEA:18965]
Step 4 of 4: uroporphyrinogen decarboxylase (EC 4.1.1.37). Genes: hemE (EES38_20880, A0A3N9TB23)
  uroporphyrinogen III + 4 H(+) = coproporphyrinogen III + 4 CO2 [RHEA:19865]

Sub-pathway: protoporphyrinogen-IX from coproporphyrinogen-III (AdoMet route)
Step 1 of 1: coproporphyrinogen dehydrogenase (EC 1.3.98.3). Genes: hemN (EES38_19185, A0A3N9U146)
  coproporphyrinogen III + 2 S-adenosyl-L-methionine = protoporphyrinogen IX + 2 5'-deoxyadenosine + 2 L-methionine + 2 CO2 [RHEA:15425]

Sub-pathway: protoporphyrinogen-IX from coproporphyrinogen-III (O2 route)
Step 1 of 1: coproporphyrinogen oxidase (EC 1.3.3.3). Genes: hemF (EES38_20470, A0A3N9TCR4)
  coproporphyrinogen III + O2 + 2 H(+) = protoporphyrinogen IX + 2 CO2 + 2 H2O [RHEA:18257]

Sub-pathway: protoporphyrin-IX from protoporphyrinogen-IX
Step 1 of 1: protoporphyrinogen IX dehydrogenase (quinone) (EC 1.3.5.3). Genes: hemG (EES38_20080, A0A3N9TAX3)
  protoporphyrinogen IX + 3 a menaquinone = protoporphyrin IX + 3 a menaquinol [RHEA:27409]
  protoporphyrinogen IX + 3 a quinone = protoporphyrin IX + 3 a quinol [RHEA:65032]
  protoporphyrinogen IX + 3 a ubiquinone = protoporphyrin IX + 3 a ubiquinol [RHEA:63936]
